Organism: Candidatus Hakubella thermalkaliphila. Proteins placed by automatic annotation (unreviewed entries).

Member: phosphatidylglycerol--prolipoprotein diacylglyceryl transferase (EC 2.5.1.145). Genes: lgt (HKBW3S34_01673, A0A6V8NGE0), lgt (HKBW3S33_00154, A0A6V8P2H1), lgt (HKBW3S33_01506, A0A6V8P635), lgt (HKBW3S34_00621, A0A6V8PFT8)
  L-cysteinyl-[prolipoprotein] + a 1,2-diacyl-sn-glycero-3-phospho-(1'-sn-glycerol) = an S-1,2-diacyl-sn-glyceryl-L-cysteinyl-[prolipoprotein] + sn-glycerol 1-phosphate + H(+) [RHEA:56712]

Pathway: lipoprotein biosynthesis (diacylglyceryl transfer) (protein modification) in Candidatus Hakubella thermalkaliphila.
